Organism: Mus musculus
Source: Rat Genome Database disease ontology annotations
Evidence codes: ISO sequence orthology

Genes annotated directly (1):
- Kdf1 (keratinocyte differentiation factor 1): ISO from OMIM; ISO from ClinVar PMID:25741868

Disease: ectodermal dysplasia 12
A hypohidrotic ectodermal dysplasia that has material basis in heterozygous mutation in the KDF1 gene on chromosome 1p36.11.
Identifier: DOID:0111652
Synonyms: ECTD12; ectodermal dysplasia 12, hypohidrotic/hair/tooth/nail type; KDF1-RELATED CONDITION
Parent terms: is a autosomal dominant disease; is a hypohidrotic ectodermal dysplasia
